Organism: Thiomicrospira cyclica ALM1, genome GCF_000214825.1 (Gammaproteobacteria); 11 of 21 orthologous groups of one pathway present.

- TufA, Translation elongation factor EF-Tu, a GTPase (COG0050): THICY_RS00570 (WP_013834672.1, 396 aa)
- Pth, Peptidyl-tRNA hydrolase (COG0193; EC 3.1.1.29): THICY_RS06990 (WP_013835914.1, 195 aa)
  an N-acyl-L-alpha-aminoacyl-tRNA + H2O = an N-acyl-L-amino acid + a tRNA + H(+)
- PrfA, Protein chain release factor RF1 (COG0216): THICY_RS03100 (WP_013835159.1, 362 aa)
- Efp, Translation elongation factor P (EF-P)/translation initiation factor 5A (eIF-5A) (COG0231): THICY_RS04350 (WP_013835393.1, 186 aa)
- Tsf, Translation elongation factor EF-Ts (COG0264): THICY_RS04955 (WP_013835514.1, 295 aa)
- InfC, Translation initiation factor IF-3 (COG0290): THICY_RS07255 (WP_083816664.1, 185 aa)
- InfA, Translation initiation factor IF-1 (COG0361): THICY_RS04530 (WP_013835430.1, 72 aa)
- FusA, Translation elongation factor EF-G, a GTPase (COG0480): THICY_RS00630 (WP_013834683.1, 700 aa)
- InfB, Translation initiation factor IF-2, a GTPase (COG0532): THICY_RS04455 (WP_013835415.1, 836 aa)
- PrfB, Protein chain release factor PrfB (COG1186): THICY_RS04275 (WP_013835378.1, 364 aa)
- PrfC, Peptide chain release factor RF-3 (COG4108): THICY_RS05040 (WP_013835529.1, 524 aa)
Not found in this genome: SUI1 (COG0023), SUI2 (COG1093), GCD2 (COG1184), eRF1 (COG1503), GCD7 (COG1601), TIF6 (COG1976), EFB1 (COG2092), SelB (COG3276), TEF1 (COG5256), GCD11 (COG5257)

Pathway or system: Translation factors.
